Organism: Arabidopsis lyrata. PlantSEED functional roles with their genes and reactions; genes were assigned by protein similarity to curated Arabidopsis enzymes.

Aspartate aminotransferase (EC 2.6.1.1)
  genes: 909992, 482020, 475071, 487989, 491537, 883553, 320067
  2-Oxoglutarate + L-Tyrosine <=> L-Glutamate + p-hydroxyphenylpyruvate
  2-Oxoglutarate + L-Phenylalanine <=> L-Glutamate + Phenylpyruvate
  2-Oxoglutarate + L-Aspartate <=> L-Glutamate + Oxaloacetate
Histidinol-phosphate aminotransferase (EC 2.6.1.9)
  genes: 476319
  2-Oxoglutarate + L-histidinol-phosphate <=> L-Glutamate + imidazole acetol-phosphate
  2-Oxoglutarate + L-Tyrosine <=> L-Glutamate + p-hydroxyphenylpyruvate
Glutamate--prephenate aminotransferase (EC 2.6.1.79)
  genes: 883553, 320067
  2-Oxoglutarate + Pretyrosine <=> L-Glutamate + Prephenate
Prephenate dehydratase (EC 4.2.1.51)
  genes: 888494, 872148
  H+ + Prephenate => H2O + CO2 + Phenylpyruvate
Tyrosine aminotransferase (EC 2.6.1.5)
  genes: 493655, 481345, 918507
  2-Oxoglutarate + L-Tyrosine <=> L-Glutamate + p-hydroxyphenylpyruvate
Arogenate dehydratase (EC 4.2.1.91)
  genes: 481721, 888494, 872148, 910257, 484876
  H+ + Pretyrosine => H2O + CO2 + L-Phenylalanine
Arogenate dehydrogenase (EC 1.3.1.78)
  genes: 888961, 493579
  NADP + Pretyrosine => NADPH + CO2 + L-Tyrosine
Chorismate mutase III (EC 5.4.99.5)
  genes: 861488, 484689, 894718
  Chorismate => Prephenate

PlantSEED subsystem: Tyrosine and phenylalanine metabolism.
Class: Amino acids
MetaCyc pathways covered: L-tyrosine biosynthesis II; L-phenylalanine biosynthesis II; L-tyrosine biosynthesis I